L-valine biosynthesis in Campylobacter gracilis RM3268

Class: Amino-acid biosynthesis. Proteins placed by automatic annotation (unreviewed entries).

Sub-pathway: L-valine from pyruvate
Step 1 of 4: acetolactate synthase (EC 2.2.1.6). Genes: ilvN (CAMGR0001_1023, C8PGM8), ilvB (CAMGR0001_1024, C8PGM9)
  2 pyruvate + H(+) = (2S)-2-acetolactate + CO2 [RHEA:25249]
Step 2 of 4: ketol-acid reductoisomerase (NADP(+)) (EC 1.1.1.86); ketol-acid reductoisomerase [NAD(P)(+)] (EC 1.1.1.383). Genes: ilvC (CAMGR0001_1330, C8PJD1)
  (2R)-2,3-dihydroxy-3-methylbutanoate + NADP(+) = (2S)-2-acetolactate + NADPH + H(+) [RHEA:22068]
  (2R,3R)-2,3-dihydroxy-3-methylpentanoate + NADP(+) = (S)-2-ethyl-2-hydroxy-3-oxobutanoate + NADPH + H(+) [RHEA:13493]
Step 3 of 4: dihydroxy-acid dehydratase (EC 4.2.1.9). Genes: ilvD (CAMGR0001_0185, C8PKG4)
  (2R,3R)-2,3-dihydroxy-3-methylpentanoate = (S)-3-methyl-2-oxopentanoate + H2O [RHEA:27694]
  (2R)-2,3-dihydroxy-3-methylbutanoate = 3-methyl-2-oxobutanoate + H2O [RHEA:24809]
Step 4 of 4: branched-chain-amino-acid transaminase (EC 2.6.1.42). Genes: ilvE (CAMGR0001_0019, C8PI38)
  L-valine + 2-oxoglutarate = 3-methyl-2-oxobutanoate + L-glutamate [RHEA:24813]
  L-isoleucine + 2-oxoglutarate = (S)-3-methyl-2-oxopentanoate + L-glutamate [RHEA:24801]
  L-leucine + 2-oxoglutarate = 4-methyl-2-oxopentanoate + L-glutamate [RHEA:18321]
